Protein degradation > peptidase families > serine-type peptidase activities > mitochondrion Clp-type protease complex > ClpP2 proteolytic component
Galdieria sulphuraria, MapMan bin assignment (Mercator4 X4, Ensembl Plants 39)

Identifier: 19.5.2.4.1
Parent bin: Protein degradation > peptidase families > serine-type peptidase activities > mitochondrion Clp-type protease complex

Genes assigned to this bin (1):
- Gasu_32500 (ATP-dependent Clp protease, protease subunit)
